LPS lipid A biosynthesis in Carbonactinospora thermoautotrophica

Class: Bacterial outer membrane biogenesis. Proteins placed by automatic annotation (unreviewed entries).

Member: glucosamine-1-phosphate N-acetyltransferase (EC 2.3.1.157); UDP-N-acetylglucosamine diphosphorylase (EC 2.7.7.23). Genes: glmU (LI90_733, A0A132MMK8)
  alpha-D-glucosamine 1-phosphate + acetyl-CoA = N-acetyl-alpha-D-glucosamine 1-phosphate + CoA + H(+) [RHEA:13725]
  N-acetyl-alpha-D-glucosamine 1-phosphate + UTP + H(+) = UDP-N-acetyl-alpha-D-glucosamine + diphosphate [RHEA:13509]
